Organism: Vibrio fluvialis PG41
Category: Metabolite Pathway / Metabolic
Propagated by homology from SMP0000829

Summary:
Serine biosynthesis is a major metabolic pathway in E. coli. Its end product, serine, is not only used in protein synthesis, but also as a precursor for the biosynthesis of glycine, cysteine, tryptophan, and phospholipids. In addition, it directly or indirectly serves as a source of one-carbon units for the biosynthesis of various compounds. The biosynthesis of serine starts with 3-phosphoglyceric acid being metabolized by a NAD driven D-3-phosphoglycerate dehydrogenase / α-ketoglutarate reductase resulting in the release of a NADH, a hydrogen ion and a phosphohydroxypyruvic acid. The latter compound then interacts with an L-glutamic acid through a 3-phosphoserine aminotransferase / phosphohydroxythreonine aminotransferase resulting in oxoglutaric acid and DL-D-phosphoserine. The DL-D-phosphoserine can also be imported into the cytoplasm through a phosphonate ABC transporter. The DL-D-phosphoserine is dephosphorylated by interacting with a water molecule through a phosphoserine phosphatase resulting in the release of a phosphate and an L-serine L-serine is then metabolized by being dehydrated through either a L-serine dehydratase 2 or a L-serine dehydratase 1 resulting in the release of a water molecule, a hydrogen ion and a 2-aminoacrylic acid. The latter compound is an isomer of a 2-iminopropanoate which reacts spontaneously with a water molecule and a hydrogen ion resulting in the release of Ammonium and pyruvic acid. Pyruvic acid then interacts with a coenzyme A through a NAD driven pyruvate dehydrogenase complex resulting in the release of a NADH, a carbon dioxide and an acetyl-CoA.

Proteins:
Serine transporter; D-3-phosphoglycerate dehydrogenase; Phosphoserine aminotransferase; 5'-nucleotidase; Phosphoserine phosphatase; Pyruvate dehydrogenase

Genes in the diagram:
L910_1432, L910_3037, L910_0417

Compounds and other labels in the diagram:
2-Aminoacrylic acid; 2-iminopropanoate; 3-Phosphoglyceric acid; 4Fe-4S; Acetyl-CoA; Adenosine diphosphate; Adenosine triphosphate; Ammonium; Carbon dioxide; Coenzyme A; DL-O-Phosphoserine; Hydrogen Ion; L-Glutamic acid; L-Serine; NAD; NADH; Oxoglutaric acid; Phosphate; Phosphohydroxypyruvic acid; Protein; Pyruvic acid; Water

Reactions among these elements:
1. 2-Aminoacrylic acid => 2-iminopropanoate
2. 2-iminopropanoate + Water + Hydrogen Ion => Ammonium + Pyruvic acid
3. NAD + Coenzyme A + Pyruvic acid => Acetyl-CoA + Carbon dioxide + NADH
4. DL-O-Phosphoserine + Water => Phosphate + L-Serine; enzyme: phosphoserine phosphatase
5. 3-Phosphoglyceric acid + NAD <=> Phosphohydroxypyruvic acid + NADH; enzyme: D-3-phosphoglycerate dehydrogenase

Pathway: Serine Biosynthesis and Metabolism (SMP0392078)